Histidine biosynthesis in Aureimonas AU20

Genome GCF_001442755.1 (Alphaproteobacteria); 8 of 11 orthologous groups present.

- PrsA, Phosphoribosylpyrophosphate synthetase (COG0462; EC 2.7.6.1): M673_RS08250 (WP_061975236.1, 310 aa)
  D-ribose 5-phosphate + ATP = 5-phospho-alpha-D-ribose 1-diphosphate + AMP + H(+)
- HisG, ATP phosphoribosyltransferase (COG0040; EC 2.4.2.17): M673_RS06295 (WP_061974559.1, 230 aa)
  1-(5-phospho-beta-D-ribosyl)-ATP + diphosphate = 5-phospho-alpha-D-ribose 1-diphosphate + ATP
- HisI1, Phosphoribosyl-AMP cyclohydrolase (COG0139; EC 3.5.4.19): M673_RS10595 (WP_061976041.1, 145 aa)
  1-(5-phospho-beta-D-ribosyl)-5'-AMP + H2O = 1-(5-phospho-beta-D-ribosyl)-5-[(5-phospho-beta-D-ribosylamino)methylideneamino]imidazole-4-carboxamide
- HisA, Phosphoribosylformimino-5-aminoimidazole carboxamide ribonucleotide (ProFAR) isomerase (COG0106; EC 5.3.1.16): M673_RS01970 (WP_061973176.1, 244 aa)
  1-(5-phospho-beta-D-ribosyl)-5-[(5-phospho-beta-D-ribosylamino)methylideneamino]imidazole-4-carboxamide = 5-[(5-phospho-1-deoxy-D-ribulos-1-ylimino)methylamino]-1-(5-phospho-beta-D-ribosyl)imidazole-4-carboxamide
- HisF, Imidazole glycerol-phosphate, synthase subunit (COG0107; EC 4.3.2.10): M673_RS01980 (WP_061973180.1, 267 aa)
  5-[(5-phospho-1-deoxy-D-ribulos-1-ylimino)methylamino]-1-(5-phospho-beta-D-ribosyl)imidazole-4-carboxamide + L-glutamine = D-erythro-1-(imidazol-4-yl)glycerol 3-phosphate + 5-amino-1-(5-phospho-beta-D-ribosyl)imidazole-4-carboxamide + L-glutamate + H(+)
- HisH, Imidazole glycerol-phosphate synthase, glutamine amidotransferase subunit (COG0118; EC 4.3.2.10): M673_RS01965 (WP_061973174.1, 217 aa)
  5-[(5-phospho-1-deoxy-D-ribulos-1-ylimino)methylamino]-1-(5-phospho-beta-D-ribosyl)imidazole-4-carboxamide + L-glutamine = D-erythro-1-(imidazol-4-yl)glycerol 3-phosphate + 5-amino-1-(5-phospho-beta-D-ribosyl)imidazole-4-carboxamide + L-glutamate + H(+)
- HisB2, Imidazole glycerol-phosphate dehydratase (COG0131; EC 4.2.1.19): M673_RS01955 (WP_061973170.1, 202 aa)
  D-erythro-1-(imidazol-4-yl)glycerol 3-phosphate = 3-(imidazol-4-yl)-2-oxopropyl phosphate + H2O
- HisD, Histidinol dehydrogenase (COG0141; EC 1.1.1.23): M673_RS06045 (WP_061974473.1, 431 aa), M673_RS18520 (WP_187301340.1, 430 aa)
  L-histidinol + 2 NAD(+) + H2O = L-histidine + 2 NADH + 3 H(+)
Not found in this genome: HisI2 (COG0140), HisB1/GmhB (COG0241), HIS2 (COG1387)
